Isoleucine, leucine, valine biosynthesis in Tabrizicola piscis K13M18

Genome GCF_003940805.1 (Alphaproteobacteria); 11 of 11 orthologous groups present.

- IlvA, Threonine deaminase (COG1171; EC 4.3.1.19): EI545_RS10700 (WP_125325465.1, 415 aa), EI545_RS14135 (WP_125326070.1, 322 aa), EI545_RS15465 (WP_125326300.1, 322 aa)
  L-threonine = 2-oxobutanoate + NH4(+)
- IlvB, Acetolactate synthase large subunit (COG0028; EC 2.2.1.6): EI545_RS01060 (WP_125323742.1, 584 aa), EI545_RS02745 (WP_125327209.1, 553 aa), EI545_RS07475 (WP_125324891.1, 526 aa), EI545_RS11955 (WP_125325686.1, 514 aa), EI545_RS18680 (WP_125326880.1, 591 aa)
  2 pyruvate + H(+) = (2S)-2-acetolactate + CO2
- IlvH, Acetolactate synthase small subunit (COG0440; EC 2.2.1.6): EI545_RS01075 (WP_125323745.1, 190 aa)
  2 pyruvate + H(+) = (2S)-2-acetolactate + CO2
- IlvC, Ketol-acid reductoisomerase (COG0059; EC 1.1.1.86): EI545_RS02530 (WP_125324013.1, 340 aa)
  (1) (2R)-2,3-dihydroxy-3-methylbutanoate + NADP(+) = (2S)-2-acetolactate + NADPH + H(+). (2) (2R,3R)-2,3-dihydroxy-3-methylpentanoate + NADP(+) = (S)-2-ethyl-2-hydroxy-3-oxobutanoate + NADPH + H(+)
- IlvD, Dihydroxyacid dehydratase (COG0129; EC 4.2.1.9): EI545_RS01000 (WP_125323731.1, 601 aa), EI545_RS06575 (WP_125324726.1, 580 aa), EI545_RS09165 (WP_125325189.1, 577 aa), EI545_RS14905 (WP_125326201.1, 588 aa)
  (2R)-2,3-dihydroxy-3-methylbutanoate = 3-methyl-2-oxobutanoate + H2O
- LeuA, Isopropylmalate synthase (COG0119; EC 2.3.3.13): EI545_RS00345 (WP_125323580.1, 544 aa), EI545_RS07350 (WP_125324868.1, 521 aa)
  3-methyl-2-oxobutanoate + acetyl-CoA + H2O = (2S)-2-isopropylmalate + CoA + H(+)
- LeuC, 3-isopropylmalate dehydratase large subunit (COG0065; EC 4.2.1.33): EI545_RS08980 (WP_125325158.1, 473 aa)
  (2R,3S)-3-isopropylmalate = (2S)-2-isopropylmalate
- LeuD, 3-isopropylmalate dehydratase small subunit (COG0066; EC 4.2.1.33): EI545_RS08965 (WP_125325156.1, 201 aa)
  (2R,3S)-3-isopropylmalate = (2S)-2-isopropylmalate
- IlvE, Branched-chain amino acid aminotransferase (COG0115; EC 2.6.1.42): EI545_RS09230 (WP_125325201.1, 287 aa), EI545_RS10275 (WP_125325388.1, 288 aa), EI545_RS10730 (WP_125325471.1, 299 aa), EI545_RS15230 (WP_125327582.1, 183 aa)
  L-leucine + 2-oxoglutarate = 4-methyl-2-oxopentanoate + L-glutamate
- AspB, Alanine aminotransferase (COG0436; EC 2.6.1.2): EI545_RS07470 (WP_125324890.1, 395 aa), EI545_RS09955 (WP_125325331.1, 392 aa), EI545_RS14420 (WP_125326120.1, 375 aa), EI545_RS17430 (WP_125326639.1, 400 aa), EI545_RS18535 (WP_125326848.1, 392 aa)
  L-alanine + 2-oxoglutarate = pyruvate + L-glutamate
- TyrB, Aromatic amino acid transferase (COG1448; EC 2.6.1.57): EI545_RS09040 (WP_125325166.1, 392 aa)
  an aromatic L-alpha-amino acid + 2-oxoglutarate = an aromatic oxo-acid + L-glutamate
